Organism: Pricia antarctica. Proteins placed by automatic annotation (unreviewed entries).

Sub-pathway: 1-deoxy-D-xylulose 5-phosphate from D-glyceraldehyde 3-phosphate and pyruvate
Step 1 of 1: 1-deoxy-D-xylulose-5-phosphate synthase (EC 2.2.1.7). Genes: dxs (SAMN05421636_10254, A0A1G6Y1D0)
  D-glyceraldehyde 3-phosphate + pyruvate + H(+) = 1-deoxy-D-xylulose 5-phosphate + CO2 [RHEA:12605]

Pathway: 1-deoxy-D-xylulose 5-phosphate biosynthesis (metabolic intermediate biosynthesis) in Pricia antarctica.
